AGORA2 Selenomonas sputigena ATCC 35185: Arginine and proline metabolism
Organism: Selenomonas sputigena ATCC 35185
12 reactions and 14 genes.

1. 5-deoxyadenosine nuclosidase (5DOAN)
   5-Deoxyadenosine + H2O -> 5-deoxyribose + Adenine  (cytosol)

2. acetylornithine transaminase (ACOTA), EC 2.6.1.11
   N(2)-acetyl-L-ornithine + 2-Oxoglutarate <-> 2-acetamido-5-oxopentanoate + L-glutamate  (cytosol)
   Genes: SELSPUOL_RS00915 or SELSPUOL_RS00750

3. glutamate 5-kinase (GLU5K), EC 2.7.2.11
   ATP + L-glutamate -> ADP + L-Glutamate 5-phosphate  (cytosol)
   Genes: SELSPUOL_RS07785

4. Glutamate-5-semialdehyde dehydrogenase, reversible (G5SDr), EC 1.2.1.41
   L-Glutamate 5-phosphate + H+ + NADPH <-> L-Glutamate 5-semialdehyde + NADP+ + phosphate  (cytosol)
   Genes: SELSPUOL_RS07780

5. ornithine transacetylase (ORNTAC), EC 2.3.1.35
   N(2)-acetyl-L-ornithine + L-glutamate <-> N-acetyl-L-glutamate(2-) + Ornithine  (cytosol)
   Genes: SELSPUOL_RS00760

6. acetylglutamate kinase (ACGK), EC 2.7.2.8
   N-acetyl-L-glutamate(2-) + ATP -> N-acetyl-L-gamma-glutamyl phosphate(3-) + ADP  (cytosol)
   Genes: SELSPUOL_RS00755

7. Adenosylmethionine Decarboxylase (ADMDC), EC 4.1.1.50
   S-Adenosyl-L-methionine + H+ -> S-Adenosylmethioninamine + CO2  (cytosol)
   Genes: SELSPUOL_RS04245

8. arginine decarboxylase (ARGDC), EC 4.1.1.19
   L-arginine + H+ -> agmatinium(2+) + CO2  (cytosol)
   Genes: SELSPUOL_RS04250 or SELSPUOL_RS06490

9. agmatinase (AGMT), EC 3.5.3.11
   agmatinium(2+) + H2O -> Putrescine + Urea  (cytosol)
   Genes: SELSPUOL_RS04260

10. L-Erythro-4-Hydroxyglutamate:2-Oxoglutarate Aminotransferase (EHGLAT), EC 2.6.1.1
   2-Oxoglutarate + erythro-4-hydroxy-L-glutamate(1-) -> 4-hydroxy-2-oxoglutarate(2-) + L-glutamate  (cytosol)
   Genes: SELSPUOL_RS04065 or SELSPUOL_RS02555 or SELSPUOL_RS04640

11. L-ProlineNADP+ 5-oxidoreductase (P5CRyr), EC 1.5.1.2
   NADP+ + L-proline <-> 1-Pyrroline-5-carboxylate + 2 H+ + NADPH  (cytosol)
   Genes: SELSPUOL_RS07240

12. L-ProlineNAD+ 5-Oxidoreductase (PRO1x), EC 1.5.1.2, 1.5.99.8
   NAD+ + L-proline -> 1-Pyrroline-5-carboxylate + 2 H+ + NADH  (cytosol)
   Genes: SELSPUOL_RS07240